Organism: Mus musculus

Inferred computationally, by protein orthology, from the curated human pathway; names of forms and residue numbers follow that pathway's proteins.

Steps (the source gives no order):

(1) Formation of NR-NCOR Corepressor Complex
Equation: NR + NCOR1, NCOR2 -> NR-NCOR CoRepressor Complex
Takes place in: nucleoplasm
Where:
  NR = any of NR0B2, NR1D1, NR1D2, NR1H2, VDR, NR2C2, NR2F1, NR2F6, PGR, Nr4a2, NRBP1 (Nek4), NR4A1, AR, ESR1, ESR2, ESRRG, HNF4A, HNF4G, Rora, Rorb, RORC, Ppara, PPARD, Pparg(1-505), RXRA, RXRB, RXRG, Rara, RARB, RARG, ESRRA, ESRRB, THRA, THRB, NR5A1, NR0B1-1, NR1H3-1, NR1H4, NR1I3-1, NR2E3-1, NR3C2-1 (Nr3c2), NR4A3-1, NR5A2-1 (Nr5a2), NR6A1-1 (Nr6a1), NRBF2-1, NR1I2-1 (Nr1i2), NR2C1, Nr2e1, NR3C1-1
  NCOR1, NCOR2 = any of NCOR1, NCOR2
  NR-NCOR CoRepressor Complex = complex of NR, NCOR1, NCOR2
PMID: 11865025, 15175151, 10235266, 16751179, 15896744

(2) Formation of NR-MED1 Coactivator Complex
Equation: MED1 + NR -> NR-MED1 Coactivator Complex
Takes place in: nucleoplasm
Where:
  NR-MED1 Coactivator Complex = complex of MED1, NR
PMID: 11865025, 15175151, 10235266, 16751179, 9653119, 15896744, 10542397

Members (52): Ar, Esr1, Esr2, Esrra, Esrrb, Esrrg, Hnf4a, Hnf4g, Med1, Ncor1, Ncor2, Nek4, Nr0b1, Nr0b2, Nr1d1, Nr1d2, Nr1h2, Nr1h3, Nr1h4, Nr1i2, Nr1i3, Nr2c1, Nr2c2, Nr2e1, Nr2e3, Nr2f1, Nr2f6, Nr3c1, Nr3c2, Nr4a1, Nr4a2, Nr4a3, Nr5a1, Nr5a2, Nr6a1, Nrbf2, Pgr, Ppara, Ppard, Pparg, Rara, Rarb, Rarg, Rora, Rorb, Rorc, Rxra, Rxrb, Rxrg, Thra, Thrb, Vdr

Name of the pathway: Nuclear Receptor transcription pathway
Reactome R-MMU-383280; GO: transcription initiation at RNA polymerase II promoter (GO:0006367)

Part of: Generic Transcription Pathway